Glycolysis / Gluconeogenesis - Salinisphaera sp. LB1
KEGG pathway saln00010
Organism: Salinisphaera sp. LB1 (Prokaryotes > Bacteria > other Gammaproteobacteria > Salinisphaera)
Genes are placed on KEGG's reference pathway by orthology. The organism may not use every step.
Class: Metabolism > Carbohydrate metabolism

## Glycolysis (Embden-Meyerhof pathway), glucose => pyruvate (module M00001, complete in this genome)
1. alpha-D-Glucose => alpha-D-Glucose 6-phosphate. ATP + alpha-D-Glucose <=> ADP + alpha-D-Glucose 6-phosphate (R01786, EC 2.7.1.2). Catalysed by glucokinase: SALB1_2474.
2. alpha-D-Glucose 6-phosphate <=> D-Fructose 6-phosphate (R13199, EC 5.3.1.9). Catalysed by glucose-6-phosphate isomerase: SALB1_2720.
3. D-Fructose 6-phosphate => D-Fructose 1,6-bisphosphate. ATP + D-Fructose 6-phosphate <=> ADP + D-Fructose 1,6-bisphosphate (R00756, EC 2.7.1.11). Catalysed by ATP-dependent phosphofructokinase / diphosphate-dependent phosphofructokinase: SALB1_2279.
4. D-Fructose 1,6-bisphosphate <=> Glycerone phosphate + D-Glyceraldehyde 3-phosphate (R01068, EC 4.1.2.13). Catalysed by fructose-bisphosphate aldolase, class I: SALB1_2827.
5. Glycerone phosphate <=> D-Glyceraldehyde 3-phosphate. D-Glyceraldehyde 3-phosphate <=> Glycerone phosphate (R01015, EC 5.3.1.1). Catalysed by triosephosphate isomerase (TIM): SALB1_3407, SALB1_1910.
6. D-Glyceraldehyde 3-phosphate <=> 3-Phospho-D-glyceroyl phosphate. D-Glyceraldehyde 3-phosphate + Orthophosphate + NAD+ <=> 3-Phospho-D-glyceroyl phosphate + NADH + H+ (R01061, EC 1.2.1.12). Catalysed by glyceraldehyde 3-phosphate dehydrogenase (phosphorylating): SALB1_0376.
7. 3-Phospho-D-glyceroyl phosphate <=> 3-Phospho-D-glycerate. ATP + 3-Phospho-D-glycerate <=> ADP + 3-Phospho-D-glyceroyl phosphate (R01512, EC 2.7.2.3). Catalysed by phosphoglycerate kinase: SALB1_0374.
8. 3-Phospho-D-glycerate <=> 2-Phospho-D-glycerate. 2-Phospho-D-glycerate <=> 3-Phospho-D-glycerate (R01518, EC 5.4.2.11). Catalysed by 2,3-bisphosphoglycerate-dependent phosphoglycerate mutase: SALB1_1527.
9. 2-Phospho-D-glycerate <=> Phosphoenolpyruvate. 2-Phospho-D-glycerate <=> Phosphoenolpyruvate + H2O (R00658, EC 4.2.1.11). Catalysed by enolase 1/2/3: SALB1_2860.
10. Phosphoenolpyruvate => Pyruvate. ATP + Pyruvate <=> ADP + Phosphoenolpyruvate (R00200, EC 2.7.1.40). Catalysed by pyruvate kinase: SALB1_0687.

## Pyruvate oxidation, pyruvate => acetyl-CoA (module M00307, complete in this genome)
1. Pyruvate + Thiamin diphosphate => 2-(alpha-Hydroxyethyl)thiamine diphosphate. Pyruvate + Thiamin diphosphate <=> 2-(alpha-Hydroxyethyl)thiamine diphosphate + CO2 (R00014, EC 1.2.4.1). Catalysed by pyruvate dehydrogenase E1 component: SALB1_1358, SALB1_3718.
2. 2-(alpha-Hydroxyethyl)thiamine diphosphate + Enzyme N6-(lipoyl)lysine <=> [Dihydrolipoyllysine-residue acetyltransferase] S-acetyldihydrolipoyllysine + Thiamin diphosphate (R03270, EC 1.2.4.1). Catalysed by pyruvate dehydrogenase E1 component: SALB1_1358, SALB1_3718.
3. [Dihydrolipoyllysine-residue acetyltransferase] S-acetyldihydrolipoyllysine <=> Acetyl-CoA + Enzyme N6-(dihydrolipoyl)lysine. Acetyl-CoA + Enzyme N6-(dihydrolipoyl)lysine <=> CoA + [Dihydrolipoyllysine-residue acetyltransferase] S-acetyldihydrolipoyllysine (R02569, EC 2.3.1.12). Catalysed by pyruvate dehydrogenase E2 component (dihydrolipoyllysine-residue acetyltransferase): SALB1_1357, SALB1_1952.
- Alternative to steps 1-3: Pyruvate => Acetyl-CoA. Pyruvate + CoA + NAD+ <=> Acetyl-CoA + CO2 + NADH + H+ (R00209, EC 1.2.1.104). Catalysed by pyruvate dehydrogenase E1 component: SALB1_1358, SALB1_3718; dihydrolipoyl dehydrogenase: SALB1_1356, SALB1_2926; pyruvate dehydrogenase E2 component (dihydrolipoyllysine-residue acetyltransferase): SALB1_1357, SALB1_1952.
4. Enzyme N6-(dihydrolipoyl)lysine <=> Enzyme N6-(lipoyl)lysine. Enzyme N6-(dihydrolipoyl)lysine + NAD+ <=> Enzyme N6-(lipoyl)lysine + NADH + H+ (R07618, EC 1.8.1.4). Catalysed by dihydrolipoyl dehydrogenase: SALB1_1356, SALB1_2926.

## Further reactions
- alpha-D-Glucose <=> beta-D-Glucose (R01602, EC 5.1.3.3). Catalysed by aldose 1-epimerase: SALB1_2571, SALB1_2578.
- beta-D-Glucose => beta-D-Glucose 6-phosphate. ATP + beta-D-Glucose <=> ADP + beta-D-Glucose 6-phosphate (R01600, EC 2.7.1.2). Catalysed by glucokinase: SALB1_2474.
- alpha-D-Glucose 6-phosphate <=> beta-D-Glucose 6-phosphate (R02739, EC 5.3.1.9). Catalysed by glucose-6-phosphate isomerase: SALB1_2720.
- alpha-D-Glucose 6-phosphate <=> beta-D-Fructose 6-phosphate (R02740, EC 5.3.1.9). Catalysed by glucose-6-phosphate isomerase: SALB1_2720.
- D-Fructose 6-phosphate <=> D-Fructose 1,6-bisphosphate. Diphosphate + D-Fructose 6-phosphate <=> Orthophosphate + D-Fructose 1,6-bisphosphate (R00764, EC 2.7.1.90). Catalysed by ATP-dependent phosphofructokinase / diphosphate-dependent phosphofructokinase: SALB1_2279.
- Pyruvate <=> Phosphoenolpyruvate. ATP + Pyruvate + H2O <=> AMP + Phosphoenolpyruvate + Orthophosphate (R00199, EC 2.7.9.2). Catalysed by pyruvate, water dikinase: SALB1_3440.
- Acetate => Acetyl-CoA. ATP + Acetate + CoA <=> AMP + Diphosphate + Acetyl-CoA (R00235, EC 6.2.1.1). Catalysed by acetyl-CoA synthetase: SALB1_0881.
- Acetaldehyde <=> Acetate. Acetaldehyde + NAD+ + H2O <=> Acetate + NADH + H+ (R00710, EC 1.2.1.3). Catalysed by aldehyde dehydrogenase (NAD+): SALB1_0840, SALB1_1965.
- Acetaldehyde <=> Acetate. Acetaldehyde + NADP+ + H2O <=> Acetate + NADPH + H+ (R00711, EC 1.2.1.-). Catalysed by aldehyde dehydrogenase: SALB1_2190.
- (S)-Lactate <=> Pyruvate. (S)-Lactate + NAD+ <=> Pyruvate + NADH + H+ (R00703, EC 1.1.1.27). Catalysed by L-lactate dehydrogenase: SALB1_1562.
- Ethanol <=> Acetaldehyde. Ethanol + NADP+ <=> Acetaldehyde + NADPH + H+ (R00746, EC 1.1.1.2). Catalysed by alcohol dehydrogenase (NADP+): SALB1_0750.
- Ethanol <=> Acetaldehyde. Ethanol + NAD+ <=> Acetaldehyde + NADH + H+ (R00754, EC 1.1.1.1). Catalysed by S-(hydroxymethyl)glutathione dehydrogenase / alcohol dehydrogenase: SALB1_1388; alcohol dehydrogenase, propanol-preferring: SALB1_2191, SALB1_2987, SALB1_2988.
- D-Glucose 1-phosphate <=> alpha-D-Glucose 6-phosphate (R00959, EC 5.4.2.2). Catalysed by phosphomannomutase / phosphoglucomutase: SALB1_1397.

## Modules complete in this genome
- Glycolysis, core module involving three-carbon compounds (M00002)
- Glycolysis (Embden-Meyerhof pathway), glucose => pyruvate (M00001)
- Pyruvate oxidation, pyruvate => acetyl-CoA (M00307)
